A KEGG organism pathway
Organism: Arcanobacterium haemolyticum (Prokaryotes > Bacteria > Actinomycetota > Arcanobacterium)
Derived from the reference map by orthology, which does not show that the pathway is active here.

Reaction sequence 1
1. 5-(2-Hydroxyethyl)-4-methylthiazole => 4-Methyl-5-(2-phosphooxyethyl)thiazole. ATP + 5-(2-Hydroxyethyl)-4-methylthiazole <=> ADP + 4-Methyl-5-(2-phosphooxyethyl)thiazole (R04448, EC 2.7.1.50). Catalysed by hydroxyethylthiazole kinase: Arch_1280.
2. New starting compound: 4-Amino-5-hydroxymethyl-2-methylpyrimidine => 4-Amino-2-methyl-5-(phosphooxymethyl)pyrimidine. ATP + 4-Amino-5-hydroxymethyl-2-methylpyrimidine <=> ADP + 4-Amino-2-methyl-5-(phosphooxymethyl)pyrimidine (R03471, EC 2.7.1.49). Catalysed by hydroxymethylpyrimidine/phosphomethylpyrimidine kinase: Arch_1278.
3. 4-Amino-2-methyl-5-(phosphooxymethyl)pyrimidine => 4-Amino-5-hydroxymethyl-2-methylpyrimidine diphosphate. ATP + 4-Amino-2-methyl-5-(phosphooxymethyl)pyrimidine <=> ADP + 4-Amino-5-hydroxymethyl-2-methylpyrimidine diphosphate (R04509, EC 2.7.4.7). Catalysed by hydroxymethylpyrimidine/phosphomethylpyrimidine kinase: Arch_1278.
4. 4-Amino-5-hydroxymethyl-2-methylpyrimidine diphosphate + 4-Methyl-5-(2-phosphooxyethyl)thiazole => Thiamin monophosphate. 4-Amino-5-hydroxymethyl-2-methylpyrimidine diphosphate + 4-Methyl-5-(2-phosphooxyethyl)thiazole <=> Diphosphate + Thiamin monophosphate (R03223, EC 2.5.1.3). Catalysed by thiamine-phosphate pyrophosphorylase: Arch_1279.

Reaction sequence 2 (genes listed for only part of it)
1. Glycine + NAD+ => ADP-5-ethyl-4-methylthiazole-2-carboxylate. Reaction R12026. No gene is listed for this step.
2. ADP-5-ethyl-4-methylthiazole-2-carboxylate => 2-(2-Carboxy-4-methylthiazol-5-yl)ethyl phosphate. Reaction R10711. No gene is listed for this step.
3. New starting compound: Aminoimidazole ribotide => 4-Amino-2-methyl-5-(phosphooxymethyl)pyrimidine. Reaction R03472. No gene is listed for this step.
4. 4-Amino-2-methyl-5-(phosphooxymethyl)pyrimidine => 4-Amino-5-hydroxymethyl-2-methylpyrimidine diphosphate. Reaction R04509 (Arch_1278), as in step 3 of reaction sequence 1.
5. 4-Amino-5-hydroxymethyl-2-methylpyrimidine diphosphate + 2-(2-Carboxy-4-methylthiazol-5-yl)ethyl phosphate => Thiamin monophosphate. 4-Amino-5-hydroxymethyl-2-methylpyrimidine diphosphate + 2-(2-Carboxy-4-methylthiazol-5-yl)ethyl phosphate <=> Thiamin monophosphate + Diphosphate + CO2 (R10712, EC 2.5.1.3). Catalysed by thiamine-phosphate pyrophosphorylase: Arch_1279.
6. Thiamin monophosphate => Thiamin diphosphate. ATP + Thiamin monophosphate <=> ADP + Thiamin diphosphate (R00617, EC 2.7.4.16). Catalysed by thiamine-monophosphate kinase: Arch_1091.

Further reactions
* Thiamin monophosphate => Thiamine. Thiamin monophosphate + H2O <=> Thiamine + Orthophosphate (R02135, EC 3.1.3.100). Catalysed by ribosome biogenesis GTPase / thiamine phosphate phosphatase: Arch_0326.
* Thiamin diphosphate => Thiamin monophosphate. Thiamin diphosphate + H2O <=> Thiamin monophosphate + Orthophosphate (R00615, EC 3.6.1.-). Catalysed by ribosome biogenesis GTPase / thiamine phosphate phosphatase: Arch_0326.
* Thiamin diphosphate => Thiamin triphosphate. Thiamin diphosphate + ADP <=> Thiamin triphosphate + AMP (R11319, EC 2.7.4.3). Catalysed by adenylate kinase: Arch_1367.
* D-Glyceraldehyde 3-phosphate + Pyruvate => 1-Deoxy-D-xylulose 5-phosphate. Pyruvate + D-Glyceraldehyde 3-phosphate <=> 1-Deoxy-D-xylulose 5-phosphate + CO2 (R05636, EC 2.2.1.7). Catalysed by 1-deoxy-D-xylulose-5-phosphate synthase: Arch_0797.

Name of this pathway: Thiamine metabolism - Arcanobacterium haemolyticum
KEGG pathway ahe00730
Class: Metabolism > Metabolism of cofactors and vitamins

Modules complete in this genome
* Thiamine salvage pathway, HMP/HET => TMP (M00899)
